One subsystem of EMBL GEMs Thiocapsa marina 5811, a genome-scale metabolic model of Thiocapsa marina 5811: 12 reactions and 11 genes.
The model file names no subsystems; reactions are grouped by the subsystem or pathway that their identifiers have in BiGG, VMH, KEGG or MetaCyc, so a group may be only a fragment of its pathway.

1. Aspartate-semialdehyde dehydrogenase, EC 1.2.1.11
   L-Aspartate 4-semialdehyde + NADP+ + Phosphate <=> 4-Phospho-L-aspartate + H+ + NADPH  (cytosol)
   Genes: WP_007194541.1

2. Aspartate kinase, EC 2.7.2.4
   L-Aspartate + ATP <=> 4-Phospho-L-aspartate + ADP  (cytosol)
   Genes: WP_007192646.1

3. L-allo-threonine dehydrogenase, EC 1.1.1.381
   L-Allo-threonine + NADP+ <=> L-2-Amino-3-oxobutanoate + H+ + NADPH  (cytosol)

4. Dihydrodipicolinate synthase
   L-Aspartate 4-semialdehyde + Pyruvate => 2,3-Dihydrodipicolinate + H+ + 2 H2O  (cytosol)
   Genes: WP_007190917.1

5. Dihydrodipicolinate reductase (NADPH), EC 1.3.1.26
   2,3-Dihydrodipicolinate + H+ + NADPH => NADP+ + 2,3,4,5-Tetrahydrodipicolinate  (cytosol)
   Genes: WP_007194292.1

6. Tetrahydrodipicolinate succinylase, EC 2.3.1.117
   H2O + Succinyl-CoA + 2,3,4,5-Tetrahydrodipicolinate => CoA + N-Succinyl-2-L-amino-6-oxoheptanedioate  (cytosol)
   Genes: WP_007193040.1

7. Succinyldiaminopimelate transaminase, EC 2.6.1.17
   2-Oxoglutarate + N-Succinyl-LL-2,6-diaminoheptanedioate <=> L-Glutamate + N-Succinyl-2-L-amino-6-oxoheptanedioate  (cytosol)
   Genes: WP_007193039.1

8. Homoserine kinase, EC 2.7.1.39
   ATP + L-Homoserine => ADP + H+ + O-Phospho-L-homoserine  (cytosol)
   Genes: WP_007191401.1

9. Threonine synthase, EC 4.2.3.1
   H2O + O-Phospho-L-homoserine => Phosphate + L-Threonine  (cytosol)
   Genes: WP_007195235.1

10. Succinyl-diaminopimelate desuccinylase, EC 3.5.1.18
   H2O + N-Succinyl-LL-2,6-diaminoheptanedioate => LL-2,6-Diaminoheptanedioate + Succinate  (cytosol)
   Genes: WP_040731038.1

11. Diaminopimelate epimerase, EC 5.1.1.7
   LL-2,6-Diaminoheptanedioate <=> Meso-2,6-Diaminoheptanedioate  (cytosol)
   Genes: WP_007192162.1

12. Diaminopimelate decarboxylase, EC 4.1.1.20
   Meso-2,6-Diaminoheptanedioate + H+ => CO2 + L-Lysine  (cytosol)
   Genes: WP_007192164.1

Subsystem: Threonine and Lysine Metabolism